Organism: Rattus norvegicus (translated from human by orthology)

Regulation collected from pathway and interaction resources:
- Esr1 induces transcription of [this gene product] [ExTRI, NTNU.Curated; PMID 19922474]
- Esr2 induces transcription of [this gene product] [ExTRI, NTNU.Curated; PMID 19922474]
- Ezh2 induces transcription of [this gene product] [IntAct; PMID 25417162]

Target: Hoxc13
Identifier: D3ZKV8